MapMan bin: Protein modification > targeting peptide maturation > endomembrane system > signal peptidase (SPP)
Species: Chara braunii
Database: MapMan bin assignment (PLAZA 5.0)
Identifier: 18.11.1.4
Parent bin: Protein modification > targeting peptide maturation > endomembrane system

Genes assigned to this bin (3):
- CBR_g47161
- CBR_g26327
- CBR_g39566
